EMBL GEMs Aquincola tertiaricarbonis MIMtkpLc11: Murein Biosynthesis
Organism: Aquincola tertiaricarbonis MIMtkpLc11
12 reactions and 9 genes.
The model file names no subsystems; reactions are grouped by the subsystem or pathway that their identifiers have in BiGG, VMH, KEGG or MetaCyc, so a group may be only a fragment of its pathway.

reaction | equation | compartment | EC | gene rule | PMID
N-Acetylneuraminate pyruvate-lyase | N-Acetyl-D-mannosamine + H2O + Phosphoenolpyruvate => N-Acetylneuraminate + Phosphate | cytosol | 2.5.1.56 | WP_046116011.1 | -
Murein D,D-carboxypeptidase (murein5p3p) (periplasm) | H2O + Two linked disacharide pentapeptide and tripeptide murein units (uncrosslinked, middle of chain) => D-Alanine + Two linked disacharide tetrapeptide and tripeptide murein units (uncrosslinked, middle of chain) | periplasm | 3.4.16.4 | WP_046110959.1 or WP_083440255.1 | -
Murein polymerizing transglycosylase | 2 Undecaprenyl-diphospho-N-acetylmuramoyl-(N-acetylglucosamine)-L-ala-D-glu-meso-2,6-diaminopimeloyl-D-ala-D-ala [cytosol] => 2 H+ [cytosol] + 2 Undecaprenyl diphosphate [cytosol] + Two linked disacharide pentapeptide murein units (uncrosslinked, middle of chain) [periplasm] | several | - | WP_046114108.1 or WP_046115526.1 or WP_083440299.1 or (WP_046113485.1 and WP_046114108.1) | -
Murein crosslinking transpeptidase 1A:(A2pm->D-ala) (periplasm) | Two linked disacharide pentapeptide murein units (uncrosslinked, middle of chain) => D-Alanine + Two disacharide linked murein units, pentapeptide crosslinked tetrapeptide (A2pm->D-ala) (middle of chain) | periplasm | - | WP_046114108.1 or WP_083440299.1 or WP_083440517.1 | -
Murein D,D-carboxypeptidase (murein5px4p) (periplasm) | H2O + Two disacharide linked murein units, pentapeptide crosslinked tetrapeptide (A2pm->D-ala) (middle of chain) => D-Alanine + Two disacharide linked murein units, tetrapeptide corsslinked tetrapeptide (A2pm->D-ala) (middle of chain) | periplasm | 3.4.16.4 | WP_046110959.1 or WP_083440255.1 | -
Murein crosslinking transpeptidase 1B:(A2pm->A2pm) (periplasm) | Two linked disacharide pentapeptide murein units (uncrosslinked, middle of chain) => D-Alanyl-D-alanine + Two disacharide linked murein units, pentapeptide corsslinked tripeptide (A2pm->A2pm) (middle of chain) | periplasm | - | WP_046114108.1 | -
Murein L,D-carboxypeptidase (murein5px3p) (periplasm) | H2O + Two disacharide linked murein units, pentapeptide corsslinked tripeptide (A2pm->A2pm) (middle of chain) => D-Alanyl-D-alanine + Two disacharide linked murein units, tripeptide crosslinked tripeptide (A2pm->A2pm) (middle of chain) | periplasm | 3.4.17.13 | - | -
Murein D,D-carboxypeptidase (murein5p5p) (periplasm) | H2O + Two linked disacharide pentapeptide murein units (uncrosslinked, middle of chain) => D-Alanine + Two linked disacharide pentapeptide and tetrapeptide murein units (uncrosslinked, middle of chain) | periplasm | 3.4.16.4 | WP_046110959.1 or WP_083440255.1 | -
Murein D,D-carboxypeptidase (murein5p4p) (periplasm) | H2O + Two linked disacharide pentapeptide and tetrapeptide murein units (uncrosslinked, middle of chain) => D-Alanine + Two linked disacharide tetrapeptide murein units (uncrosslinked, middle of chain) | periplasm | 3.4.16.4 | WP_046110959.1 or WP_083440255.1 | -
Murein polymerizing transglycosylase 2 (three linked units) | Undecaprenyl-diphospho-N-acetylmuramoyl-(N-acetylglucosamine)-L-ala-D-glu-meso-2,6-diaminopimeloyl-D-ala-D-ala [cytosol] + Two linked disacharide pentapeptide murein units (uncrosslinked, middle of chain) [periplasm] => H+ [cytosol] + Undecaprenyl diphosphate [cytosol] + Three linked disacharide pentapeptide murein units (uncrosslinked, middle of chain) [periplasm] | several | - | WP_046111175.1 or WP_046114108.1 or (WP_046113485.1 and WP_046114108.1) | -
Murein crosslinking transpeptidase 1A:(A2pm->D-ala) (periplasm) | Three linked disacharide pentapeptide murein units (uncrosslinked, middle of chain) => 2 D-Alanine + Three disacharide linked murein units (pentapeptide crosslinked tetrapeptide (A2pm->D-ala) tetrapeptide corsslinked tetrapeptide (A2pm->D-ala)) (middle of chain) | periplasm | - | WP_046114108.1 or WP_083440299.1 or WP_083440517.1 | -
Murein D,D-carboxypeptidase (murein5px4px4p) (periplasm) | H2O + Three disacharide linked murein units (pentapeptide crosslinked tetrapeptide (A2pm->D-ala) tetrapeptide corsslinked tetrapeptide (A2pm->D-ala)) (middle of chain) => D-Alanine + Three disacharide linked murein units (tetrapeptide crosslinked tetrapeptide (A2pm->D-ala) & tetrapeptide corsslinked tetrapeptide (A2pm->D-ala)) (middle of chain) | periplasm | 3.4.16.4 | WP_046110959.1 or WP_083440255.1 | -